Organism: Brachypodium distachyon
Source: MapMan bin assignment (PLAZA 5.0)

Genes assigned to this bin (2):
- LOC100825086 (protein YIPF6 homolog)
- LOC100836638 (protein YIPF6 homolog)

MapMan bin: Vesicle trafficking > exocytic trafficking > secretory vesicle trafficking > ECHIDNA-YIP trafficking complex > component YIP4
Identifier: 22.5.3.2.2
Parent bin: Vesicle trafficking > exocytic trafficking > secretory vesicle trafficking > ECHIDNA-YIP trafficking complex
